Protein glycosylation in Actinocatenispora sera

Class: Protein modification. Proteins placed by automatic annotation (unreviewed entries).

Other members. Genes: Asera_02730 (A0A810KU35)
